Chromatin organisation > chromatin structure > DNA bridging > linker histone (H1)
Solanum lycopersicum, MapMan bin assignment (MapMan store resource 539)

Identifier: 12.1.2.1
Parent bin: Chromatin organisation > chromatin structure > DNA bridging

Genes assigned to this bin (4):
LOC101248710 Solyc02g084240 H1 LOC101245495
